Triacylglycerol biosynthesis in Sistotremastrum niveocremeum HHB9708

Class: Glycerolipid metabolism. Proteins placed by automatic annotation (unreviewed entries).

Member: diacylglycerol O-acyltransferase (EC 2.3.1.20). Genes: SISNIDRAFT_484713 (A0A164VV61)
  an acyl-CoA + a 1,2-diacyl-sn-glycerol = a triacyl-sn-glycerol + CoA [RHEA:10868]
